MapMan bin: Photosynthesis > photophosphorylation > photosystem I > PS-I complex > component PsaI
Species: Setaria italica
Database: MapMan bin assignment (PLAZA 5.0)
Identifier: 1.1.4.2.9
Parent bin: Photosynthesis > photophosphorylation > photosystem I > PS-I complex

Genes assigned to this bin (2):
- Seita.J012700
- Seita.J021000
